# Amino sugar and nucleotide sugar metabolism - Spirosoma aureum
KEGG pathway spib00520
Organism: Spirosoma aureum (Prokaryotes > Bacteria > Bacteroidota > Spirosoma)
Projected from a reference pathway through KEGG orthologs, so not all of it need apply to this organism.
Class: Metabolism > Glycan biosynthesis and metabolism

## UDP-Glc biosynthesis, Glc => UDP-Glc (module M00549, complete in this genome)
(1) alpha-D-Glucose => alpha-D-Glucose 6-phosphate. ATP + alpha-D-Glucose <=> ADP + alpha-D-Glucose 6-phosphate (R01786, EC 2.7.1.2). Catalysed by glucokinase: G8759_26965, G8759_32720, G8759_01135, G8759_29425.
(2) alpha-D-Glucose 6-phosphate <=> D-Glucose 1-phosphate. D-Glucose 1-phosphate <=> alpha-D-Glucose 6-phosphate (R00959, EC 5.4.2.2). Catalysed by phosphoglucomutase: G8759_06945.
(3) D-Glucose 1-phosphate <=> UDP-glucose. UTP + D-Glucose 1-phosphate <=> Diphosphate + UDP-glucose (R00289, EC 2.7.7.9). Catalysed by UTP--glucose-1-phosphate uridylyltransferase: galU (G8759_34660).

## GDP-D-Rha4N biosynthesis, Fru-6P => GDP-D-Rha4N (module M01006, complete in this genome)
(1) D-Fructose 6-phosphate <=> D-Mannose 6-phosphate. D-Mannose 6-phosphate <=> D-Fructose 6-phosphate (R00772, EC 5.3.1.8). Catalysed by mannose-6-phosphate isomerase: G8759_11810.
(2) D-Mannose 6-phosphate <=> D-Mannose 1-phosphate (R01818, EC 5.4.2.8). Catalysed by phosphomannomutase: glmM (G8759_31650).
(3) D-Mannose 1-phosphate <=> GDP-mannose. GTP + D-Mannose 1-phosphate <=> Diphosphate + GDP-mannose (R00885, EC 2.7.7.13). Catalysed by mannose-1-phosphate guanylyltransferase: G8759_02920.
(4) GDP-mannose => GDP-4-dehydro-6-deoxy-D-mannose. GDP-mannose <=> GDP-4-dehydro-6-deoxy-D-mannose + H2O (R00888, EC 4.2.1.47). Catalysed by GDPmannose 4,6-dehydratase: gmd (G8759_01115), G8759_04920.
(5) GDP-4-dehydro-6-deoxy-D-mannose => GDP-4-amino-4,6-dideoxy-alpha-D-mannose. GDP-4-amino-4,6-dideoxy-alpha-D-mannose + 2-Oxoglutarate <=> GDP-4-dehydro-6-deoxy-D-mannose + L-Glutamate (R10460, EC 2.6.1.102). Catalysed by perosamine synthetase: G8759_15490.

## UDP-GlcA/GalA biosynthesis, UDP-Glc => UDP-GlcA => UDP-GalA (module M00999, complete in this genome)
(1) UDP-glucose => UDP-glucuronate. UDP-glucose + H2O + 2 NAD+ <=> UDP-glucuronate + 2 NADH + 2 H+ (R00286, EC 1.1.1.22). Catalysed by UDPglucose 6-dehydrogenase: G8759_08040.
(2) UDP-glucuronate <=> UDP-D-galacturonate (R01385, EC 5.1.3.6). Catalysed by UDP-glucuronate 4-epimerase: G8759_29075.

## UDP-MurNAc biosynthesis, Fru-6P => UDP-MurNAc (module M00995, partly present)
(1) D-Fructose 6-phosphate => D-Glucosamine 6-phosphate. L-Glutamine + D-Fructose 6-phosphate <=> L-Glutamate + D-Glucosamine 6-phosphate (R00768, EC 2.6.1.16). Catalysed by glutamine---fructose-6-phosphate transaminase (isomerizing): glmS (G8759_27850).
(2) D-Glucosamine 6-phosphate <=> alpha-D-Glucosamine 1-phosphate. Reaction R02060. No gene is listed for this step.
(3) alpha-D-Glucosamine 1-phosphate => N-Acetyl-alpha-D-glucosamine 1-phosphate. Reaction R05332. No gene is listed for this step.
(4) N-Acetyl-alpha-D-glucosamine 1-phosphate => UDP-N-acetyl-alpha-D-glucosamine. Reaction R00416. No gene is listed for this step.
(5) UDP-N-acetyl-alpha-D-glucosamine => UDP-N-acetyl-3-(1-carboxyvinyl)-D-glucosamine. Phosphoenolpyruvate + UDP-N-acetyl-alpha-D-glucosamine <=> UDP-N-acetyl-3-(1-carboxyvinyl)-D-glucosamine + Orthophosphate (R00660, EC 2.5.1.7). Catalysed by UDP-N-acetylglucosamine 1-carboxyvinyltransferase: murA (G8759_09630).
(6) UDP-N-acetyl-3-(1-carboxyvinyl)-D-glucosamine => UDP-N-acetylmuramate. UDP-N-acetylmuramate + NAD+ <=> UDP-N-acetyl-3-(1-carboxyvinyl)-D-glucosamine + NADH + H+ (R03191, EC 1.3.1.98). Catalysed by UDP-N-acetylmuramate dehydrogenase: murB (G8759_01130). Alternatively: UDP-N-acetylmuramate + NADP+ <=> UDP-N-acetyl-3-(1-carboxyvinyl)-D-glucosamine + NADPH + H+ (R03192, EC 1.3.1.98). Catalysed by UDP-N-acetylmuramate dehydrogenase: murB.

## Further reactions
* 1,6-Anhydro-N-acetyl-beta-muramate => N-Acetylmuramic acid 6-phosphate. ATP + 1,6-Anhydro-N-acetyl-beta-muramate + H2O <=> ADP + N-Acetylmuramic acid 6-phosphate (R12755, EC 2.7.1.170). Catalysed by anhydro-N-acetylmuramic acid kinase: G8759_35505.
* alpha-D-Galactose => alpha-D-Galactose 1-phosphate. ATP + alpha-D-Galactose <=> ADP + alpha-D-Galactose 1-phosphate (R01092, EC 2.7.1.6). Catalysed by galactokinase: galK (G8759_07570), G8759_17225, G8759_23210.
* UDP-glucose <=> UDP-alpha-D-galactose (R00291, EC 5.1.3.2). Catalysed by UDP-glucose 4-epimerase: galE (G8759_33920).
* D-Glucuronate => D-Glucuronate 1-phosphate. ATP + D-Glucuronate <=> ADP + D-Glucuronate 1-phosphate (R01476, EC 2.7.1.43). Catalysed by glucuronokinase: G8759_34665.
* D-Glucosamine 6-phosphate => D-Fructose 6-phosphate. D-Glucosamine 6-phosphate + H2O <=> D-Fructose 6-phosphate + Ammonia (R00765, EC 3.5.99.6). Catalysed by glucosamine-6-phosphate deaminase: nagB (G8759_01410), G8759_19635.
* UDP-N-acetyl-alpha-D-glucosamine <=> UDP-N-acetyl-D-mannosamine (R00420, EC 5.1.3.14). Catalysed by UDP-N-acetylglucosamine 2-epimerase (non-hydrolysing): wecB (G8759_15450), wecB (G8759_28120).
* Chitin => N-Acetyl-D-glucosamine. Chitin + H2O <=> N-Acetyl-D-glucosamine + Chitin (R01206, EC 3.2.1.14). Catalysed by chitinase: G8759_11825.
* N-Acetyl-D-glucosamine <=> N-Acetyl-D-mannosamine (R01207, EC 5.1.3.8). Catalysed by N-acylglucosamine 2-epimerase: G8759_32465, G8759_00475.
* N-Acetyl-D-glucosamine 6-phosphate => D-Glucosamine 6-phosphate. N-Acetyl-D-glucosamine 6-phosphate + H2O <=> D-Glucosamine 6-phosphate + Acetate (R02059, EC 3.5.1.25). Catalysed by N-acetylglucosamine-6-phosphate deacetylase: nagA (G8759_16130), nagA (G8759_19630).
* Chitin => Chitobiose. Chitin + H2O <=> Chitobiose + Chitin (R02334, EC 3.2.1.14). Catalysed by chitinase: G8759_11825.
* Chitobiose => N-Acetyl-D-glucosamine. Chitobiose + H2O <=> 2 N-Acetyl-D-glucosamine (R00022, EC 3.2.1.52). Catalysed by beta-N-acetylhexosaminidase: G8759_03065, G8759_26840; hexosaminidase: G8759_29390, G8759_32435, G8759_32725, G8759_05835, G8759_12810, G8759_16720, G8759_24445.
* N-Acetylmuramic acid 6-phosphate <=> N-Acetyl-D-glucosamine 6-phosphate. (R)-Lactate + N-Acetyl-D-glucosamine 6-phosphate <=> N-Acetylmuramic acid 6-phosphate + H2O (R08555, EC 4.2.1.126). Catalysed by N-acetylmuramic acid 6-phosphate etherase: murQ (G8759_00485).
* alpha-D-Glucose 6-phosphate <=> beta-D-Fructose 6-phosphate (R02740, EC 5.3.1.9). Catalysed by glucose-6-phosphate isomerase: pgi (G8759_09205).
* alpha-D-Glucose 6-phosphate <=> D-Fructose 6-phosphate (R13199, EC 5.3.1.9). Catalysed by glucose-6-phosphate isomerase: pgi.
* 1,4-beta-D-Xylan => D-Xylose. D-Xylose + 1,4-beta-D-Xylan <=> 1,4-beta-D-Xylan + H2O (R01433, EC 3.2.1.37). Catalysed by xylan 1,4-beta-xylosidase: G8759_34050, G8759_00295, G8759_22510, G8759_27610.
* Arabinan => L-Arabinose. Arabinan + H2O <=> Arabinan + L-Arabinose (R01762, EC 3.2.1.55). Catalysed by alpha-L-arabinofuranosidase: G8759_04615.
* GDP-mannose => GDP-D-mannuronate. GDP-mannose + H2O + 2 NAD+ <=> GDP-D-mannuronate + 2 NADH + 2 H+ (R00880, EC 1.1.1.132). Catalysed by GDP-mannose 6-dehydrogenase: G8759_29085.
* GDP-L-fucose <=> GDP-4-dehydro-6-deoxy-D-mannose. GDP-L-fucose + NADP+ <=> GDP-4-dehydro-6-deoxy-D-mannose + NADPH + H+ (R05692, EC 1.1.1.271). Catalysed by GDP-L-fucose synthase: G8759_35530.
* D-Fructose => D-Fructose 6-phosphate. ATP + D-Fructose <=> ADP + D-Fructose 6-phosphate (R00760, EC 2.7.1.4). Catalysed by fructokinase: G8759_15815, G8759_23980.

## Other genes on the map
* G8759_19535: N-acetylneuraminate synthase [K01654; EC 2.5.1.56]
* G8759_15345: Gfo/Idh/MocA family oxidoreductase [K13016; EC 1.1.1.335]
* G8759_06370: Gfo/Idh/MocA family oxidoreductase [K13020; EC 1.1.1.335]
* G8759_15335: DegT/DnrJ/EryC1/StrS family aminotransferase [K13017; EC 2.6.1.98]
* G8759_15340: N-acetyltransferase [K13018; EC 2.3.1.201]
* wecB (G8759_15505): UDP-N-acetylglucosamine 2-epimerase (non-hydrolyzing) [K13019; EC 5.1.3.23]
* G8759_15325: nucleotide sugar dehydrogenase [K02474; EC 1.1.1.136, 1.1.1.-]
* G8759_28155: nucleotide sugar dehydrogenase [K02474; EC 1.1.1.136, 1.1.1.-]
* pseB (G8759_29025): UDP-N-acetylglucosamine 4,6-dehydratase (inverting) [K15894; EC 4.2.1.115]
* pseG (G8759_29010): UDP-2,4-diacetamido-2,4, 6-trideoxy-beta-L-altropyranose hydrolase [K15897; EC 3.6.1.57]
* pseF (G8759_29015): pseudaminic acid cytidylyltransferase [K15899; EC 2.7.7.81]
* G8759_02995: NAD-dependent epimerase/dehydratase family protein [K12454; EC 5.1.3.10]
* G8759_17885: NAD-dependent epimerase/dehydratase family protein [K12454; EC 5.1.3.10]

## Modules complete in this genome
* UDP-Glc biosynthesis, Glc => UDP-Glc (M00549)
* UDP-GlcA/GalA biosynthesis, UDP-Glc => UDP-GlcA => UDP-GalA (M00999)
* GDP-D-Rha4N biosynthesis, Fru-6P => GDP-D-Rha4N (M01006)
* UDP-Galf biosynthesis, UDP-Glc => UDP-Galf (M01004)
* GDP-Man biosynthesis, Fru-6P => GDP-Man (M01000)
